Fructose and mannose metabolism - Dichomitus squalens
KEGG pathway dsq00051
Organism: Dichomitus squalens (Eukaryotes > Fungi > Basidiomycetes > Agaricomycetes)
Derived from the reference map by orthology, which does not show that the pathway is active here.
Class: Metabolism > Carbohydrate metabolism

GDP-Man biosynthesis, Man => GDP-Man (module M01015, complete in this genome):
Step 1: D-Mannose => D-Mannose 6-phosphate. ATP + D-Mannose <=> ADP + D-Mannose 6-phosphate (R01326, EC 2.7.1.1). Catalysed by hexokinase: DICSQDRAFT_110398, DICSQDRAFT_103564.
Step 2: D-Mannose 6-phosphate <=> D-Mannose 1-phosphate (R01818, EC 5.4.2.8). Catalysed by phosphomannomutase: DICSQDRAFT_133831.
Step 3: D-Mannose 1-phosphate => GDP-mannose. GTP + D-Mannose 1-phosphate <=> Diphosphate + GDP-mannose (R00885, EC 2.7.7.13). Catalysed by mannose-1-phosphate guanylyltransferase: DICSQDRAFT_177706.

GDP-L-Fuc biosynthesis, GDP-Man => GDP-L-Fuc (module M01016, complete in this genome):
Step 1: GDP-mannose => GDP-4-dehydro-6-deoxy-D-mannose. GDP-mannose <=> GDP-4-dehydro-6-deoxy-D-mannose + H2O (R00888, EC 4.2.1.47). Catalysed by GDPmannose 4,6-dehydratase: DICSQDRAFT_136370.
Step 2: GDP-4-dehydro-6-deoxy-D-mannose => GDP-L-fucose. GDP-L-fucose + NADP+ <=> GDP-4-dehydro-6-deoxy-D-mannose + NADPH + H+ (R05692, EC 1.1.1.271). Catalysed by GDP-L-fucose synthase: DICSQDRAFT_155778, DICSQDRAFT_105592.

Further reactions:
  D-Fructose 6-phosphate <=> D-Mannose 6-phosphate. D-Mannose 6-phosphate <=> D-Fructose 6-phosphate (R00772, EC 5.3.1.8). Catalysed by mannose-6-phosphate isomerase: DICSQDRAFT_52192, DICSQDRAFT_54336.
  D-Fructose => D-Fructose 6-phosphate. ATP + D-Fructose <=> ADP + D-Fructose 6-phosphate (R00760, EC 2.7.1.1). Catalysed by hexokinase: DICSQDRAFT_110398, DICSQDRAFT_103564.
  D-Fructose 6-phosphate => D-Fructose 1,6-bisphosphate. ATP + D-Fructose 6-phosphate <=> ADP + D-Fructose 1,6-bisphosphate (R00756, EC 2.7.1.11). Catalysed by 6-phosphofructokinase 1: DICSQDRAFT_80759.
  D-Fructose 1,6-bisphosphate => D-Fructose 6-phosphate. D-Fructose 1,6-bisphosphate + H2O <=> D-Fructose 6-phosphate + Orthophosphate (R00762, EC 3.1.3.11). Catalysed by fructose-1,6-bisphosphatase I: DICSQDRAFT_165747.
  D-Fructose 1,6-bisphosphate <=> D-Glyceraldehyde 3-phosphate. D-Fructose 1,6-bisphosphate <=> Glycerone phosphate + D-Glyceraldehyde 3-phosphate (R01068, EC 4.1.2.13). Catalysed by fructose-bisphosphate aldolase, class II: DICSQDRAFT_140000, DICSQDRAFT_87102.
  D-Glyceraldehyde 3-phosphate <=> Glycerone phosphate (R01015, EC 5.3.1.1). Catalysed by triosephosphate isomerase (TIM): DICSQDRAFT_81871.
  beta-D-Fructose 2,6-bisphosphate => D-Fructose 6-phosphate. beta-D-Fructose 2,6-bisphosphate + H2O <=> D-Fructose 6-phosphate + Orthophosphate (R00763, EC 3.1.3.46). Catalysed by 6-phosphofructo-2-kinase / fructose-2,6-biphosphatase 2: DICSQDRAFT_146208; 6-phosphofructo-2-kinase / fructose-2,6-biphosphatase 4: DICSQDRAFT_69633.
  D-Fructose 1-phosphate <=> Glycerone phosphate + D-Glyceraldehyde (R02568, EC 4.1.2.13). Catalysed by fructose-bisphosphate aldolase, class II: DICSQDRAFT_140000, DICSQDRAFT_87102.
  D-Glyceraldehyde => D-Glyceraldehyde 3-phosphate. ATP + D-Glyceraldehyde <=> ADP + D-Glyceraldehyde 3-phosphate (R01059, EC 2.7.1.28). Catalysed by triose/dihydroxyacetone kinase / FAD-AMP lyase (cyclizing): DICSQDRAFT_133811.
  1,4-beta-D-Mannan => D-Mannose. 1,4-beta-D-Mannan + (n-1) H2O <=> n D-Mannose (R01332, EC 3.2.1.78). Catalysed by mannan endo-1,4-beta-mannosidase: DICSQDRAFT_132822, DICSQDRAFT_176740, DICSQDRAFT_63350.
  L-Rhamnofuranose => L-Rhamnono-1,4-lactone. L-Rhamnofuranose + NAD+ <=> L-Rhamnono-1,4-lactone + NADH + H+ (R03942, EC 1.1.1.173). Catalysed by L-rhamnose 1-dehydrogenase: DICSQDRAFT_131032.
  D-Sorbitol <=> D-Fructose. D-Sorbitol + NAD+ <=> D-Fructose + NADH + H+ (R00875, EC 1.1.1.14). Catalysed by L-iditol 2-dehydrogenase: DICSQDRAFT_108881.
  L-Fuconate => 2-Dehydro-3-deoxy-L-fuconate. L-Fuconate <=> 2-Dehydro-3-deoxy-L-fuconate + H2O (R03688, EC 4.2.1.68). Catalysed by L-fuconate dehydratase: DICSQDRAFT_182952.
  L-Rhamnose => L-Rhamnono-1,4-lactone. L-Rhamnose + NADP+ <=> L-Rhamnono-1,4-lactone + NADPH + H+ (R10788, EC 1.1.1.377, 1.1.1.378). Catalysed by L-rhamnose 1-dehydrogenase: DICSQDRAFT_131032.
  L-Rhamnose => L-Rhamnono-1,4-lactone. L-Rhamnose + NAD+ <=> L-Rhamnono-1,4-lactone + NADH + H+ (R10995, EC 1.1.1.378). Catalysed by L-rhamnose 1-dehydrogenase: DICSQDRAFT_131032.

Modules complete in this genome:
  GDP-L-Fuc biosynthesis, GDP-Man => GDP-L-Fuc (M01016)
  GDP-Man biosynthesis, Man => GDP-Man (M01015)
  GDP-Man biosynthesis, Fru-6P => GDP-Man (M01000)
